Carbohydrate-active enzymes of one genome, by CAZy family (locus or protein name [GenBank protein]).
Glycoside Hydrolases (GH) in 5 proteins; GlycosylTransferases (GT) in 2 proteins; Carbohydrate Esterases (CE) in 1 proteins; Carbohydrate-Binding Modules (CBM) in 2 proteins

GH13 (1): V2P23_03490 [XWT60945.1]
GH31 (1): V2P23_03850 [XWT61013.1]
GH65 (1): V2P23_03495 [XWT60946.1]
GT2 (1): V2P23_04305 [XWT61099.1]
GTnc (1): V2P23_00785 [XWT61288.1]
CE9 (1): V2P23_02235 (NagA) [XWT61556.1]
CBM34+GH13 (2): V2P23_03530 (fragment) [XWT60952.1]; V2P23_03535 [XWT60953.1]

Name of this entry: Mycoplasma capricolum subsp. capricolum CampoD-cl1-Pass-9.